Organism: Acidiferrobacter thiooxydans. Proteins placed by automatic annotation (unreviewed entries).

Member: phosphatidylglycerol--prolipoprotein diacylglyceryl transferase (EC 2.5.1.145). Genes: lgt (C4900_11080, A0A368HDC5)
  L-cysteinyl-[prolipoprotein] + a 1,2-diacyl-sn-glycero-3-phospho-(1'-sn-glycerol) = an S-1,2-diacyl-sn-glyceryl-L-cysteinyl-[prolipoprotein] + sn-glycerol 1-phosphate + H(+) [RHEA:56712]

Pathway: lipoprotein biosynthesis (diacylglyceryl transfer) (protein modification) in Acidiferrobacter thiooxydans.
